Histidine metabolism in Labilibacter aurantiacus HQYD1
Subsystem of EMBL GEMs Labilibacter aurantiacus HQYD1, a genome-scale metabolic model of Labilibacter aurantiacus HQYD1. It holds 14 reactions and 13 genes.
The model file names no subsystems; reactions are grouped by the subsystem or pathway that their identifiers have in BiGG, VMH, KEGG or MetaCyc, so a group may be only a fragment of its pathway.

reaction | equation | compartment | EC | gene rule | PMID
Allantoate amidinohydrolase  reversible | Allantoate + H2O <=> (-)-Ureidoglycolate + Urea | cytosol | 3.5.3.4 | - | -
Imidazoleglycerol-phosphate dehydratase | D-erythro-1-(Imidazol-4-yl)glycerol 3-phosphate => H2O + 3-(Imidazol-4-yl)-2-oxopropyl phosphate | cytosol | 4.2.1.19 | WP_068474610.1 | -
Histidinol-phosphate transaminase | L-Glutamate + 3-(Imidazol-4-yl)-2-oxopropyl phosphate => 2-Oxoglutarate + L-Histidinol phosphate | cytosol | 2.6.1.9 | WP_068474607.1 | -
Histidinol-phosphatase | H2O + L-Histidinol phosphate => L-Histidinol + Phosphate | cytosol | 3.1.3.15 | WP_068473690.1 or WP_068474610.1 or WP_075602348.1 | -
Histidinol dehydrogenase | H2O + L-Histidinol + 2 NAD+ => 3 H+ + L-Histidine + 2 NADH | cytosol | 1.1.1.23 | WP_068474605.1 | -
Histidase r | L-Histidine => Ammonium + Urocanate | cytosol | 4.3.1.3 | WP_068475217.1 | -
Urocanase | H2O + Urocanate => 4-Imidazolone-5-propanoate | cytosol | 4.2.1.49 | WP_068475214.1 | -
Imidazolonepropionase | H2O + 4-Imidazolone-5-propanoate => H+ + N-Formimidoyl-L-glutamate | cytosol | 3.5.2.7 | WP_068475210.1 | -
Formimidoylglutamase | H+ + H2O + N-Formimidoyl-L-glutamate => L-Glutamate + Formamide | cytosol | 3.5.3.8 | WP_068475207.1 | -
Phosphoribosylpyrophosphate synthetase | ATP + Alpha-D-Ribose 5-phosphate <=> AMP + H+ + 5-Phospho-alpha-D-ribose 1-diphosphate | cytosol | 2.7.6.1 | WP_075603498.1 | -
ATP phosphoribosyltransferase | ATP + 5-Phospho-alpha-D-ribose 1-diphosphate => Diphosphate + 1-(5-Phosphoribosyl)-ATP | cytosol | 2.4.2.17 | WP_068474602.1 | -
Phosphoribosyl-ATP pyrophosphatase | H2O + 1-(5-Phosphoribosyl)-ATP => H+ + Diphosphate + 1-(5-Phosphoribosyl)-AMP | cytosol | 3.6.1.31 | WP_068474370.1 or WP_068474605.1 | -
Phosphoribosyl-AMP cyclohydrolase | H2O + 1-(5-Phosphoribosyl)-AMP => 1-(5-Phosphoribosyl)-5-[(5-phosphoribosylamino)methylideneamino]imidazole-4-carboxamide | cytosol | 3.5.4.19 | WP_068474370.1 or WP_068474605.1 | -
1-(5-phosphoribosyl)-5-[(5-phosphoribosylamino)methylideneamino)imidazole-4-carboxamide isomerase | 1-(5-Phosphoribosyl)-5-[(5-phosphoribosylamino)methylideneamino]imidazole-4-carboxamide <=> 5-[(5-phospho-1-deoxyribulos-1-ylamino)methylideneamino]-1-(5-phosphoribosyl)imidazole-4-carboxamide | cytosol | 5.3.1.16 | WP_068474379.1 | -